A KEGG organism pathway
Organism: Streptomyces durmitorensis (Prokaryotes > Bacteria > Actinomycetota > Streptomyces)
The steps and any description are KEGG's general ones. This genome's genes are matched to them by orthology.

Reaction sequence 1
Step 1: Acetyl-CoA + Oxaloacetate <=> Citrate. Citrate + CoA <=> Acetyl-CoA + H2O + Oxaloacetate (R00351, EC 2.3.3.1). Catalysed by citrate synthase: M4V62_12250, M4V62_12255, M4V62_23930, M4V62_27140.
Step 2: Citrate <=> Isocitrate. Citrate <=> cis-Aconitate + H2O (R01325, EC 4.2.1.3). Catalysed by aconitate hydratase: acnA (M4V62_11590). Then: Isocitrate <=> cis-Aconitate + H2O (R01900, EC 4.2.1.3). Catalysed by aconitate hydratase: acnA. Alternatively: Citrate <=> Isocitrate (R01324, EC 4.2.1.3). Catalysed by aconitate hydratase: acnA.
Step 3: Isocitrate => 2-Oxoglutarate. Isocitrate + NADP+ <=> Oxalosuccinate + NADPH + H+ (R01899, EC 1.1.1.42). Catalysed by isocitrate dehydrogenase: M4V62_37895. Then: Oxalosuccinate <=> 2-Oxoglutarate + CO2 (R00268, EC 1.1.1.42). Catalysed by isocitrate dehydrogenase: M4V62_37895. Alternatively: Isocitrate + NADP+ <=> 2-Oxoglutarate + CO2 + NADPH + H+ (R00267, EC 1.1.1.42). Catalysed by isocitrate dehydrogenase: M4V62_37895.
Step 4: 2-Oxoglutarate + Enzyme N6-(lipoyl)lysine => [Dihydrolipoyllysine-residue succinyltransferase] S-succinyldihydrolipoyllysine. 2-Oxoglutarate + Thiamin diphosphate <=> 3-Carboxy-1-hydroxypropyl-ThPP + CO2 (R00621, EC 1.2.4.2). Catalysed by multifunctional 2-oxoglutarate metabolism enzyme: M4V62_15175. Then: 3-Carboxy-1-hydroxypropyl-ThPP + Enzyme N6-(lipoyl)lysine <=> [Dihydrolipoyllysine-residue succinyltransferase] S-succinyldihydrolipoyllysine + Thiamin diphosphate (R03316, EC 1.2.4.2). Catalysed by multifunctional 2-oxoglutarate metabolism enzyme: M4V62_15175. Alternatively: 2-Oxoglutarate + Enzyme N6-(lipoyl)lysine <=> [Dihydrolipoyllysine-residue succinyltransferase] S-succinyldihydrolipoyllysine + CO2 (R01700, EC 1.2.4.2). Catalysed by multifunctional 2-oxoglutarate metabolism enzyme: M4V62_15175.
Step 5: [Dihydrolipoyllysine-residue succinyltransferase] S-succinyldihydrolipoyllysine <=> Succinyl-CoA + Enzyme N6-(dihydrolipoyl)lysine. Succinyl-CoA + Enzyme N6-(dihydrolipoyl)lysine <=> CoA + [Dihydrolipoyllysine-residue succinyltransferase] S-succinyldihydrolipoyllysine (R02570, EC 2.3.1.61). Catalysed by multifunctional 2-oxoglutarate metabolism enzyme: M4V62_15175.
Step 6: Enzyme N6-(dihydrolipoyl)lysine <=> Enzyme N6-(lipoyl)lysine. Enzyme N6-(dihydrolipoyl)lysine + NAD+ <=> Enzyme N6-(lipoyl)lysine + NADH + H+ (R07618, EC 1.8.1.4). Catalysed by dihydrolipoyl dehydrogenase: lpdA (M4V62_03855), lpdA (M4V62_30170).
Alternative to steps 4-5: 2-Oxoglutarate <=> Succinyl-CoA. 2 Reduced ferredoxin + Succinyl-CoA + CO2 + 2 H+ <=> 2 Oxidized ferredoxin + 2-Oxoglutarate + CoA (R01197, EC 1.2.7.11, 1.2.7.3). Catalysed by 2-oxoglutarate/2-oxoacid ferredoxin oxidoreductase subunit alpha: M4V62_18610; 2-oxoglutarate/2-oxoacid ferredoxin oxidoreductase subunit beta: M4V62_18615.
Step 7: Succinyl-CoA <=> Succinate. ATP + Succinate + CoA <=> ADP + Orthophosphate + Succinyl-CoA (R00405, EC 6.2.1.5). Catalysed by succinyl-CoA synthetase alpha subunit: sucD (M4V62_08550), sucD (M4V62_17830); succinyl-CoA synthetase beta subunit: sucC (M4V62_08555), sucC (M4V62_17835).
Step 8: Succinate <=> Fumarate. Quinone + Succinate <=> Hydroquinone + Fumarate (R02164, EC 1.3.5.1). Catalysed by succinate dehydrogenase flavoprotein subunit: M4V62_05540, M4V62_16145, sdhA (M4V62_17470); succinate dehydrogenase iron-sulfur subunit: M4V62_05535, M4V62_16150, M4V62_17475; succinate dehydrogenase cytochrome b subunit: M4V62_05545, sdhC (M4V62_17460); succinate dehydrogenase membrane anchor subunit: M4V62_17465.
Step 9: Fumarate <=> (S)-Malate. (S)-Malate <=> Fumarate + H2O (R01082, EC 4.2.1.2). Catalysed by fumarate hydratase, class I: M4V62_16555; fumarate hydratase, class II: M4V62_16565.
Step 10: (S)-Malate <=> Oxaloacetate. (S)-Malate + NAD+ <=> Oxaloacetate + NADH + H+ (R00342, EC 1.1.1.37). Catalysed by malate dehydrogenase: M4V62_17750.

Reaction sequence 2
Step 1: Pyruvate + Thiamin diphosphate => 2-(alpha-Hydroxyethyl)thiamine diphosphate. Pyruvate + Thiamin diphosphate <=> 2-(alpha-Hydroxyethyl)thiamine diphosphate + CO2 (R00014, EC 1.2.4.1). Catalysed by pyruvate dehydrogenase E1 component: aceE (M4V62_28980), aceE (M4V62_30155).
Step 2: 2-(alpha-Hydroxyethyl)thiamine diphosphate + Enzyme N6-(lipoyl)lysine <=> [Dihydrolipoyllysine-residue acetyltransferase] S-acetyldihydrolipoyllysine + Thiamin diphosphate (R03270, EC 1.2.4.1). Catalysed by pyruvate dehydrogenase E1 component: aceE.
Step 3: [Dihydrolipoyllysine-residue acetyltransferase] S-acetyldihydrolipoyllysine <=> Acetyl-CoA + Enzyme N6-(dihydrolipoyl)lysine. Acetyl-CoA + Enzyme N6-(dihydrolipoyl)lysine <=> CoA + [Dihydrolipoyllysine-residue acetyltransferase] S-acetyldihydrolipoyllysine (R02569, EC 2.3.1.12). Catalysed by pyruvate dehydrogenase E2 component (dihydrolipoyllysine-residue acetyltransferase): sucB (M4V62_30165), M4V62_31455.
Alternative to steps 1-3: Pyruvate => Acetyl-CoA. Pyruvate + CoA + NAD+ <=> Acetyl-CoA + CO2 + NADH + H+ (R00209, EC 1.2.1.104). Catalysed by pyruvate dehydrogenase E1 component: aceE; dihydrolipoyl dehydrogenase: lpdA; pyruvate dehydrogenase E2 component (dihydrolipoyllysine-residue acetyltransferase): sucB, M4V62_31455. Alternatively: 2 Reduced ferredoxin + Acetyl-CoA + CO2 + 2 H+ <=> 2 Oxidized ferredoxin + Pyruvate + CoA (R01196, EC 1.2.7.11). Catalysed by 2-oxoglutarate/2-oxoacid ferredoxin oxidoreductase subunit alpha: M4V62_18610; 2-oxoglutarate/2-oxoacid ferredoxin oxidoreductase subunit beta: M4V62_18615.
Step 4: Enzyme N6-(dihydrolipoyl)lysine <=> Enzyme N6-(lipoyl)lysine. Reaction R07618 (lpdA), as in step 6 of reaction sequence 1.

Further reactions
Oxaloacetate => Phosphoenolpyruvate. GTP + Oxaloacetate <=> GDP + Phosphoenolpyruvate + CO2 (R00431, EC 4.1.1.32). Catalysed by phosphoenolpyruvate carboxykinase (GTP): M4V62_16835.
Oxaloacetate => Phosphoenolpyruvate. ITP + Oxaloacetate <=> IDP + Phosphoenolpyruvate + CO2 (R00726, EC 4.1.1.32). Catalysed by phosphoenolpyruvate carboxykinase (GTP): M4V62_16835.

Compounds on the reference map, across all species
Pyruvate; Acetyl-CoA; 2-Oxoglutarate; Oxaloacetate; Succinate; Thiamin diphosphate; Phosphoenolpyruvate; Succinyl-CoA; Fumarate; (S)-Malate; Citrate; Isocitrate; cis-Aconitate; 2-(alpha-Hydroxyethyl)thiamine diphosphate; Oxalosuccinate; 3-Carboxy-1-hydroxypropyl-ThPP; Enzyme N6-(lipoyl)lysine; Enzyme N6-(dihydrolipoyl)lysine; [Dihydrolipoyllysine-residue succinyltransferase] S-succinyldihydrolipoyllysine; [Dihydrolipoyllysine-residue acetyltransferase] S-acetyldihydrolipoyllysine

Name of this pathway: Citrate cycle (TCA cycle) - Streptomyces durmitorensis
KEGG pathway sdur00020
Class: Metabolism > Carbohydrate metabolism

The citrate cycle (TCA cycle, Krebs cycle) is an important aerobic pathway for the final steps of the oxidation of carbohydrates and fatty acids. The cycle starts with acetyl-CoA, the activated form of acetate, derived from glycolysis and pyruvate oxidation for carbohydrates and from beta oxidation of fatty acids. The two-carbon acetyl group in acetyl-CoA is transferred to the four-carbon compound of oxaloacetate to form the six-carbon compound of citrate. In a series of reactions two carbons in citrate are oxidized to CO2 and the reaction pathway supplies NADH for use in the oxidative phosphorylation and other metabolic processes. The pathway also supplies important precursor metabolites including 2-oxoglutarate. At the end of the cycle the remaining four-carbon part is transformed back to oxaloacetate. According to the genome sequence data, many organisms seem to lack genes for the full cycle, but contain genes for specific segments.

Modules complete in this genome
Citrate cycle, first carbon oxidation, oxaloacetate => 2-oxoglutarate (M00010)
Citrate cycle, second carbon oxidation, 2-oxoglutarate => oxaloacetate (M00011)
Gluconeogenesis, oxaloacetate => fructose-6P (M00003)
Citrate cycle (TCA cycle, Krebs cycle) (M00009)
Pyruvate oxidation, pyruvate => acetyl-CoA (M00307)

Related pathways
Glycolysis / Gluconeogenesis; Ascorbate and aldarate metabolism; Fatty acid biosynthesis; Fatty acid degradation; Oxidative phosphorylation; Arginine biosynthesis; Alanine, aspartate and glutamate metabolism; Valine, leucine and isoleucine degradation; Tyrosine metabolism; D-Amino acid metabolism; Glyoxylate and dicarboxylate metabolism
